A KEGG organism pathway
Organism: Pseudoliparis swirei (Mariana hadal snailfish) (Eukaryotes > Animals > Fishes > other Teleostei)
The steps and any description are KEGG's general ones. This genome's genes are matched to them by orthology.

[Reactions]
2-Oxo-3-hydroxy-4-phosphobutanoate <=> O-Phospho-4-hydroxy-L-threonine. O-Phospho-4-hydroxy-L-threonine + 2-Oxoglutarate <=> 2-Oxo-3-hydroxy-4-phosphobutanoate + L-Glutamate (R05085, EC 2.6.1.52). Catalysed by phosphoserine aminotransferase: psat1 (130197349).
Pyridoxine phosphate => Pyridoxal phosphate. Pyridoxine phosphate + Oxygen <=> Hydrogen peroxide + Pyridoxal phosphate (R00278, EC 1.4.3.5). Catalysed by pyridoxamine 5'-phosphate oxidase: pnpo (130203384).
Pyridoxal => Pyridoxal phosphate. ATP + Pyridoxal <=> ADP + Pyridoxal phosphate (R00174, EC 2.7.1.35). Catalysed by pyridoxine kinase: pdxkb (130207257), 130208524.
Pyridoxal phosphate => Pyridoxal. Pyridoxal phosphate + H2O <=> Pyridoxal + Orthophosphate (R00173, EC 3.1.3.74). Catalysed by pyridoxal phosphate phosphatase PHOSPHO2: phospho2 (130192919).
Pyridoxal => 4-Pyridoxate. Pyridoxal + Oxygen + H2O <=> 4-Pyridoxate + Hydrogen peroxide (R01709, EC 1.2.3.1). Catalysed by aldehyde oxidase: 130204694, 130204701.
Pyridoxine <=> Pyridoxal. Pyridoxine + Oxygen <=> Pyridoxal + Hydrogen peroxide (R01711, EC 1.4.3.5). Catalysed by pyridoxamine 5'-phosphate oxidase: pnpo.
Pyridoxine => Pyridoxine phosphate. ATP + Pyridoxine <=> ADP + Pyridoxine phosphate (R01909, EC 2.7.1.35). Catalysed by pyridoxine kinase: pdxkb, 130208524.
Pyridoxine phosphate => Pyridoxine. Pyridoxine + Orthophosphate <=> Pyridoxine phosphate + H2O (R01911, EC 3.1.3.74). Catalysed by pyridoxal phosphate phosphatase PHOSPHO2: phospho2.
Pyridoxamine phosphate => Pyridoxal phosphate. Pyridoxamine phosphate + H2O + Oxygen <=> Pyridoxal phosphate + Ammonia + Hydrogen peroxide (R00277, EC 1.4.3.5). Catalysed by pyridoxamine 5'-phosphate oxidase: pnpo.
Pyridoxamine <=> Pyridoxal. Pyridoxamine + H2O + Oxygen <=> Pyridoxal + Ammonia + Hydrogen peroxide (R01710, EC 1.4.3.5). Catalysed by pyridoxamine 5'-phosphate oxidase: pnpo.
Pyridoxamine => Pyridoxamine phosphate. ATP + Pyridoxamine <=> ADP + Pyridoxamine phosphate (R02493, EC 2.7.1.35). Catalysed by pyridoxine kinase: pdxkb, 130208524.
Pyridoxamine phosphate => Pyridoxamine. Pyridoxamine + Orthophosphate <=> Pyridoxamine phosphate + H2O (R02494, EC 3.1.3.74). Catalysed by pyridoxal phosphate phosphatase PHOSPHO2: phospho2.

The pathway described above: Vitamin B6 metabolism - Pseudoliparis swirei (Mariana hadal snailfish)
KEGG pathway pswi00750
Class: Metabolism > Metabolism of cofactors and vitamins
